A KEGG organism pathway
Organism: Roseobacter fucihabitans (Prokaryotes > Bacteria > Alphaproteobacteria > Roseobacter)
Derived from the reference map by orthology, which does not show that the pathway is active here.

Reactions:
- L-Tyrosine <=> 3-(4-Hydroxyphenyl)pyruvate. L-Tyrosine + 2-Oxoglutarate <=> 3-(4-Hydroxyphenyl)pyruvate + L-Glutamate (R00734, EC 2.6.1.1, 2.6.1.9). Catalysed by aspartate aminotransferase: ROLI_006320; aspartate aminotransferase: tyrB (ROLI_001800); histidinol-phosphate aminotransferase: hisC_2 (ROLI_025300), hisC_3 (ROLI_035620).
- Homogentisate => 4-Maleylacetoacetate. Homogentisate + Oxygen <=> 4-Maleylacetoacetate (R02519, EC 1.13.11.5). Catalysed by homogentisate 1,2-dioxygenase: hmgA (ROLI_029210).
- 4-Fumarylacetoacetate => Acetoacetate + Fumarate. Acetoacetate + Fumarate <=> 4-Fumarylacetoacetate + H2O (R01364, EC 3.7.1.2). Catalysed by fumarylacetoacetase: ROLI_029250.
- Tyramine => 4-Hydroxyphenylacetaldehyde. Tyramine + H2O + Oxygen <=> 4-Hydroxyphenylacetaldehyde + Ammonia + Hydrogen peroxide (R02382, EC 1.4.3.4). Catalysed by monoamine oxidase: ROLI_013720, ROLI_013790.
- 3-Fumarylpyruvate => Pyruvate + Fumarate. 3-Fumarylpyruvate + H2O <=> Fumarate + Pyruvate (R01085, EC 3.7.1.20). Catalysed by fumarylpyruvate hydrolase: ycgM (ROLI_039340).
- 2,4-Dihydroxyhept-2-enedioate => Succinate semialdehyde. Succinate semialdehyde + Pyruvate <=> 2,4-Dihydroxyhept-2-enedioate (R01647, EC 4.1.2.52). Catalysed by 4-hydroxy-2-oxoheptanedioate aldolase: bphF (ROLI_039660).
- Succinate semialdehyde => Succinate. Succinate semialdehyde + NAD+ + H2O <=> Succinate + NADH + H+ (R00713, EC 1.2.1.16). Catalysed by succinate-semialdehyde dehydrogenase / glutarate-semialdehyde dehydrogenase: davD (ROLI_001680), gabD1 (ROLI_047430).
- Succinate semialdehyde => Succinate. Succinate semialdehyde + NADP+ + H2O <=> Succinate + NADPH + H+ (R00714, EC 1.2.1.16, 1.2.1.79). Catalysed by succinate-semialdehyde dehydrogenase / glutarate-semialdehyde dehydrogenase: davD, gabD1.
- Dopamine => 3,4-Dihydroxyphenylacetaldehyde. Dopamine + H2O + Oxygen <=> 3,4-Dihydroxyphenylacetaldehyde + Ammonia + Hydrogen peroxide (R04300, EC 1.4.3.4). Catalysed by monoamine oxidase: ROLI_013720, ROLI_013790.
- 3-Methoxytyramine => 3-Methoxy-4-hydroxyphenylacetaldehyde. 3-Methoxytyramine + H2O + Oxygen <=> 3-Methoxy-4-hydroxyphenylacetaldehyde + Hydrogen peroxide + Ammonia (R04890, EC 1.4.3.4). Catalysed by monoamine oxidase: ROLI_013720, ROLI_013790.
- L-Noradrenaline => 3,4-Dihydroxymandelaldehyde. L-Noradrenaline + H2O + Oxygen <=> 3,4-Dihydroxymandelaldehyde + Ammonia + Hydrogen peroxide (R02532, EC 1.4.3.4). Catalysed by monoamine oxidase: ROLI_013720, ROLI_013790.
- L-Normetanephrine => 3-Methoxy-4-hydroxyphenylglycolaldehyde. L-Normetanephrine + H2O + Oxygen <=> 3-Methoxy-4-hydroxyphenylglycolaldehyde + Ammonia + Hydrogen peroxide (R04893, EC 1.4.3.4). Catalysed by monoamine oxidase: ROLI_013720, ROLI_013790.
- L-Adrenaline => 3,4-Dihydroxymandelaldehyde. L-Adrenaline + H2O + Oxygen <=> 3,4-Dihydroxymandelaldehyde + Methylamine + Hydrogen peroxide (R02919, EC 1.4.3.4). Catalysed by monoamine oxidase: ROLI_013720, ROLI_013790.
- L-Metanephrine => 3-Methoxy-4-hydroxyphenylglycolaldehyde. L-Metanephrine + H2O + Oxygen <=> 3-Methoxy-4-hydroxyphenylglycolaldehyde + Hydrogen peroxide + Methylamine (R04894, EC 1.4.3.4). Catalysed by monoamine oxidase: ROLI_013720, ROLI_013790.
- 3,4-Dihydroxyphenylethyleneglycol <=> 3,4-Dihydroxymandelaldehyde. 3,4-Dihydroxyphenylethyleneglycol + NAD+ <=> 3,4-Dihydroxymandelaldehyde + NADH + H+ (R04880, EC 1.1.1.1). Catalysed by S-(hydroxymethyl)glutathione dehydrogenase / alcohol dehydrogenase: flhA_1 (ROLI_015470), flhA_3 (ROLI_041970).

Name of this pathway: Tyrosine metabolism - Roseobacter fucihabitans
KEGG pathway rfu00350
Class: Metabolism > Amino acid metabolism
